Organism: Solimonas aquatica. Proteins placed by automatic annotation (unreviewed entries).

Sub-pathway: XMP from IMP
Step 1 of 1: IMP dehydrogenase (EC 1.1.1.205). Genes: guaB (SAMN04488038_102303, A0A1H9C0U7)
  IMP + NAD(+) + H2O = XMP + NADH + H(+) [RHEA:11708]

Pathway: XMP biosynthesis via de novo pathway (purine metabolism) in Solimonas aquatica.
